Organism: Caenorhabditis elegans

Inferred computationally, by protein orthology, from the curated human pathway; names of forms and residue numbers follow that pathway's proteins.

Steps (the source gives no order):

(1) thymidine + ATP => dTMP + ADP + H(+)
Reaction: ATP + Thy-dRib -> H+ + ADP + TMP
Compartment: cytosol
Catalyst: TK1 tetramer, nucleoside kinase activity
Where:
  Thy-dRib = thymidine
  TMP = dTMP(2-)
  TK1 tetramer = complex of 4 thk-1
Evidence (PubMed): 8340387, 3372530, 1063125, 15733844, 3335503, 2026611

(2) uridine + ATP => UMP + ADP + H(+)
Reaction: ATP + Cyt-Rib, Ura-Rib -> H+ + ADP + CMP, UMP
Compartment: cytosol
Catalyst: UCK2 tetramer, nucleoside kinase activity
Where:
  Cyt-Rib, Ura-Rib = any of Cyt-Rib, Ura-Rib
  Cyt-Rib = cytidine
  Ura-Rib = uridine
  CMP, UMP = any of CMP, UMP
  CMP = cytidine 5'-monophosphate(2-)
  UMP = uridine 5'-monophosphate(2-)
  UCK2 tetramer = complex of 4 UCK 2 (B0001.4)
Evidence (PubMed): 11306702, 14609716, 195585, 15130468

(3) HDHD1:Mg2+ dephosphorylates PURIDP
Reaction: H2O + PURIDP -> PURID + Pi
Compartment: cytosol
Catalyst: HDHD1:Mg2+, hydrolase activity (EC 3)
Where:
  PURIDP = pseudouridine 5'-phosphate(2-)
  PURID = pseudouridine
  HDHD1:Mg2+ = complex of R151.8A, Mg2+
Evidence (PubMed): 20722631

(4) uridine + ATP => UMP + ADP + H(+)
Reaction: ATP + Cyt-Rib, Ura-Rib -> H+ + ADP + CMP, UMP
Compartment: cytosol
Catalyst: UCKL1 (F19B6.1), uridine kinase activity (EC 2.7.1.48)
Evidence (PubMed): 11306702, 12199906, 195585

(5) alpha-D-ribose 1-phosphate + uracil => uridine + phosphate
Reaction: Ura + R1P, dRibP -> (d)Ura + Pi
Compartment: cytosol
Catalyst: UPP1, UPP2, uridine phosphorylase activity (EC 2.4.2.3)
Where:
  Ura = uracil
  R1P, dRibP = any of R1P, dRibP
  R1P = alpha-D-ribose 1-phosphate(2-)
  dRibP = 2-deoxy-D-ribofuranose 1-phosphate(2-)
  (d)Ura = any of Ura-Rib, dU
  dU = 2'-deoxyuridine
  UPP1, UPP2 = any of UPP1 dimer, UPP2 (upp-1)
  UPP1 dimer = complex of 2 UPP1 (upp-1)
Evidence (PubMed): 12849978, 7488099, 19291308

(6) cytidine + H2O + H(+) => uridine + NH4(+)
Reaction: H+ + Cyt-Rib, dC + H2O -> (d)Ura + NH4+
Compartment: cytosol
Catalyst: CDA tetramer, cytidine deaminase activity (EC 3.5.4.5)
Where:
  Cyt-Rib, dC = any of Cyt-Rib, dC
  dC = 2'-deoxycytidine
  CDA tetramer = complex of 4 CDA (cdd-2), 4 Zn2+
Evidence (PubMed): 15689149, 7923172
Leads on, in another pathway, to: uridine + phosphate => alpha-D-ribose 1-phosphate + uracil

(7) uridine + ATP => UMP + ADP + H(+)
Reaction: ATP + Cyt-Rib, Ura-Rib -> H+ + ADP + CMP, UMP
Compartment: cytosol
Catalyst: UCK1 tetramer, nucleoside kinase activity
Where:
  UCK1 tetramer = complex of 4 UCK1 (B0001.4)
Evidence (PubMed): 11306702, 195585
Leads on, in another pathway, to: CMP + ATP => CDP + ADP

Participating genes (6): B0001.4, F19B6.1, R151.8A, cdd-2, thk-1, upp-1

These steps make up the pathway: Pyrimidine salvage
Reactome R-CEL-73614; GO: pyrimidine nucleoside salvage (GO:0043097)

Part of: Nucleotide salvage